N(7)-methylguanine-tRNA biosynthesis in Pontibacter oryzae

Class: tRNA modification. Proteins placed by automatic annotation (unreviewed entries).

Member: tRNA (guanine(46)-N(7))-methyltransferase (EC 2.1.1.33). Genes: trmB (D1627_05740, A0A399SI57)
  guanosine(46) in tRNA + S-adenosyl-L-methionine = N(7)-methylguanosine(46) in tRNA + S-adenosyl-L-homocysteine [RHEA:42708]
